Organism: Marchantia polymorpha
Source: MapMan bin assignment (MapMan store resource 538)

Iron (1):
mapoly0009s0094

Manganese (1):
mapoly0005s0177

Copper/zinc (1):
mapoly0007s0275

Copper chaperone (2):
mapoly0127s0018, mapoly0152s0017

MapMan bin: Redox homeostasis > enzymatic reactive oxygen scavenging > superoxide dismutase activities
Identifier: 10.2.1
Parent bin: Redox homeostasis > enzymatic reactive oxygen scavenging
Child terms with annotated genes: Redox homeostasis > enzymatic reactive oxygen scavenging > superoxide dismutase activities > iron superoxide dismutase (FSD) (1); Redox homeostasis > enzymatic reactive oxygen scavenging > superoxide dismutase activities > manganese superoxide dismutase (MSD) (1); Redox homeostasis > enzymatic reactive oxygen scavenging > superoxide dismutase activities > copper/zinc superoxide dismutase (CSD) (1); Redox homeostasis > enzymatic reactive oxygen scavenging > superoxide dismutase activities > copper chaperone (CCS) (2)
